One subsystem of Gut microbiome atlas model msp_1777, a genome-scale metabolic model of unclassified Lachnospiraceae (metagenomic species pangenome msp_1777): 8 reactions.
The model file names no subsystems; reactions are grouped by the subsystem or pathway that their identifiers have in BiGG, VMH, KEGG or MetaCyc, so a group may be only a fragment of its pathway.

1. sn-Glycero-3-phosphocholine glycerophosphohydrolase, EC 3.1.4.2, 3.1.4.46
   H2O + Glycerophosphocholine => Glycerol-3-phosphate + Choline  (cytosol)

2. sn-Glycerol-3-phosphate:(acceptor) 2-oxidoreductase, EC 1.1.99.5
   FAD + Glycerol-3-phosphate <=> Glycerone-phosphate + FADH2  (cytosol)

3. sn-Glycerol-3-phosphate:NAD+ 2-oxidoreductase, EC 1.1.1.8, 1.1.1.94, 1.1.1.261
   NADH + H+ + Glycerone-phosphate => NAD + Glycerol-3-phosphate  (cytosol)

4. sn-Glycero-3-phosphoethanolamine glycerophosphohydrolase, EC 3.1.4.2, 3.1.4.46
   H2O + Glycerophosphoethanolamine => Glycerol-3-phosphate + Aminoethanol  (cytosol)

5. cardiolipin synthase, EC 2.7.8.-
   2 Phosphatidylglycerol <=> Glycerol + Cardiolipin  (cytosol)

6. S-Adenosyl-L-methionine:phosphatidyl-N-methylethanolamine, EC 2.1.1.71
   S-Adenosyl-homocysteine + H+ + Lecithin => S-Adenosyl-L-methionine + Phosphatidyl-N-dimethylethanolamine  (cytosol)

7. S-Adenosyl-L-methionine:phosphatidylethanolamine N-methyltransferase, EC 2.1.1.17
   S-Adenosyl-L-methionine + Phosphatidylethanolamine => S-Adenosyl-homocysteine + H+ + Phosphatidyl-N-methylethanolamine  (cytosol)

8. S-Adenosyl-L-methionine:phosphatidyl-N-methylethanolamine, EC 2.1.1.71
   S-Adenosyl-L-methionine + Phosphatidyl-N-methylethanolamine <=> S-Adenosyl-homocysteine + Phosphatidyl-N-dimethylethanolamine  (cytosol)

Subsystem: Glycerophospholipid metabolism